Target: Arhgef16
Organism: Rattus norvegicus (translated from human by orthology)
Identifier: B2GUW2

Regulation collected from pathway and interaction resources:
E2f4 regulates transcription of Arhgef16 [HTRIdb; PMID 17531812]
Egr1 regulates transcription of Arhgef16 [JASPAR, PAZAR, DoRothEA confidence C; PMID 20690147]
Esr2 regulates transcription of Arhgef16 [PAZAR; PMID 21235772]
Binding partners, no direction known: A6ISX9 [IntAct, SPIKE; PMID 15778465, 36931259]; Sfnl1 [IntAct, SPIKE; PMID 15778465, 36931259]; Ywhag [HINT, IntAct, SPIKE; PMID 17353931, 33961781, 36931259, 17145710]; Ywhaz [HINT, IntAct, SPIKE; PMID 15161933, 33961781]